Pathway: RNA polymerase - Mangrovibacillus cuniculi
KEGG pathway mcui03020
Organism: Mangrovibacillus cuniculi (Prokaryotes > Bacteria > Bacilli > Mangrovibacillus)
The steps and any description are KEGG's general ones. This genome's genes are matched to them by orthology.
Class: Genetic Information Processing > Transcription

Genes:
* rpoB (G8O30_14325): DNA-directed RNA polymerase subunit beta [K03043; EC 2.7.7.6]
* rpoC (G8O30_14330): DNA-directed RNA polymerase subunit beta' [K03046; EC 2.7.7.6]
* G8O30_14505: DNA-directed RNA polymerase subunit alpha [K03040; EC 2.7.7.6]
* G8O30_04610: DNA-directed RNA polymerase subunit omega [K03060; EC 2.7.7.6]
* rpoE (G8O30_12630): DNA-directed RNA polymerase subunit delta [K03048]
